Organism: Polycladomyces abyssicola. Proteins placed by automatic annotation (unreviewed entries).

Member: ribonucleoside-diphosphate reductase (EC 1.17.4.1). Genes: nrdF (JIR001_25080, A0A8D5ZNH2), nrdE (JIR001_25090, A0A8D5ZPT1)
  a 2'-deoxyribonucleoside 5'-diphosphate + [thioredoxin]-disulfide + H2O = a ribonucleoside 5'-diphosphate + [thioredoxin]-dithiol [RHEA:23252]

Pathway: DNA replication (genetic information processing) in Polycladomyces abyssicola.
